L-phenylalanine degradation in Handroanthus impetiginosus

Class: Amino-acid degradation. Proteins placed by automatic annotation (unreviewed entries).

Sub-pathway: acetoacetate and fumarate from L-phenylalanine
Step 4 of 6: homogentisate 1,2-dioxygenase (EC 1.13.11.5). Genes: CDL12_06442 (A0A2G9HTN9)
  homogentisate + O2 = 4-maleylacetoacetate + H(+) [RHEA:15449]
Step 6 of 6: fumarylacetoacetase (EC 3.7.1.2). Genes: CDL12_05979 (A0A2G9HUX2)
  4-fumarylacetoacetate + H2O = acetoacetate + fumarate + H(+) [RHEA:10244]
